Pathway: Benzoate degradation - Corynebacterium resistens
KEGG pathway crd00362
Organism: Corynebacterium resistens (Prokaryotes > Bacteria > Actinomycetota > Corynebacterium)
The steps and any description are KEGG's general ones. This genome's genes are matched to them by orthology.
Class: Metabolism > Xenobiotics biodegradation and metabolism

Reactions
* 2-Carboxy-2,5-dihydro-5-oxofuran-2-acetate <=> 2-Oxo-2,3-dihydrofuran-5-acetate. 2-Carboxy-2,5-dihydro-5-oxofuran-2-acetate <=> 2-Oxo-2,3-dihydrofuran-5-acetate + CO2 (R03470, EC 4.1.1.44). Catalysed by 4-carboxymuconolactone decarboxylase: pcaC (CRES_1319).
* 3-Hydroxypimeloyl-CoA => 3-Oxopimeloyl-CoA. 3-Hydroxypimeloyl-CoA + NAD+ <=> 3-Oxopimeloyl-CoA + NADH + H+ (R05305, EC 1.1.1.35). Catalysed by 3-hydroxyacyl-CoA dehydrogenase / enoyl-CoA hydratase / 3-hydroxybutyryl-CoA epimerase: fadB1 (CRES_0562).
* Glutaryl-CoA => Crotonoyl-CoA. Glutaryl-CoA + Electron-transferring flavoprotein <=> Crotonoyl-CoA + Reduced electron-transferring flavoprotein + CO2 (R02488, EC 1.3.8.6). Catalysed by glutaryl-CoA dehydrogenase: fadE1 (CRES_0303).
* Crotonoyl-CoA => (S)-3-Hydroxybutanoyl-CoA. (S)-3-Hydroxybutanoyl-CoA <=> Crotonoyl-CoA + H2O (R03026, EC 4.2.1.17). Catalysed by enoyl-CoA hydratase: echA2 (CRES_0096); 3-hydroxyacyl-CoA dehydrogenase / enoyl-CoA hydratase / 3-hydroxybutyryl-CoA epimerase: fadB1.
* (S)-3-Hydroxybutanoyl-CoA => Acetoacetyl-CoA. (S)-3-Hydroxybutanoyl-CoA + NADP+ <=> Acetoacetyl-CoA + NADPH + H+ (R01976, EC 1.1.1.157). Catalysed by 3-hydroxybutyryl-CoA dehydrogenase: fadB2 (CRES_0666).
* Acetoacetyl-CoA => Acetyl-CoA. 2 Acetyl-CoA <=> CoA + Acetoacetyl-CoA (R00238, EC 2.3.1.9). Catalysed by acetyl-CoA C-acetyltransferase: fadA1 (CRES_0563), fadA2 (CRES_0919), fadA3 (CRES_1674).
